Organism: Brassica napus

Inferred computationally, by protein orthology, from the curated rice pathway; names of forms and residue numbers follow that pathway's proteins.

Steps, following the curated links (steps without a link are placed after those that make their inputs):

1. Methionine adenosyltransferase
Reaction: L-Met + ATP + H2O => AdoMet + Pi + PPi
Takes place in: cytosol
Catalyst: S-adenosylmethionine synthetases, methionine adenosyltransferase activity (EC 2.5.1.6)
Where:
  L-Met = L-methionine zwitterion
  AdoMet = S-adenosyl-L-methionine zwitterion
  S-adenosylmethionine synthetases = any of Homologues of S-adenosylmethionine synthetase (LOC_OS05G04510.1), Homologues of S-adenosylmethionine synthetase 2 (LOC_OS07G29440.1)
  Homologues of S-adenosylmethionine synthetase (LOC_OS05G04510.1) = any of GSBRNA2T00018367001, GSBRNA2T00112216001, GSBRNA2T00023699001, GSBRNA2T00153446001
  Homologues of S-adenosylmethionine synthetase 2 (LOC_OS07G29440.1) = any of LOC106450450, LOC106395982
Follows, from another pathway: 5-methyltetrahydropteroyltriglutamate--homocysteine S-methyltransferase
Next: step 2

2. 1-aminocyclopropane-1-carboxylate synthase
Reaction: AdoMet => 5'-methylthioadenosine + 1-aminocyclopropane-1-carboxylate
Takes place in: cytosol
Catalyst: aminocyclopropane carboxylate synthetase, 1-aminocyclopropane-1-carboxylate synthase activity (EC 4.4.1.14)
Where:
  5'-methylthioadenosine = 5'-S-methyl-5'-thioadenosine
  1-aminocyclopropane-1-carboxylate = 1-aminocyclopropanecarboxylic acid
  aminocyclopropane carboxylate synthetase = any of Homologues of aminocyclopropane carboxylate synthase (LOC_OS04G48850.1), Homologues of aminocyclopropane carboxylase synthase (LOC_OS01G09700.1), Homologues of aminocyclopropane carboxylase synthase (LOC_OS03G51740.1)
  Homologues of aminocyclopropane carboxylate synthase (LOC_OS04G48850.1) = any of GSBRNA2T00049410001, LOC106395853, GSBRNA2T00150537001, GSBRNA2T00045684001
  Homologues of aminocyclopropane carboxylase synthase (LOC_OS01G09700.1) = any of GSBRNA2T00075298001, GSBRNA2T00149583001, GSBRNA2T00011603001, GSBRNA2T00157477001, GSBRNA2T00154577001, GSBRNA2T00034203001
  Homologues of aminocyclopropane carboxylase synthase (LOC_OS03G51740.1) = any of LOC106397217, LOC106359937, GSBRNA2T00134822001, GSBRNA2T00005747001, GSBRNA2T00054400001, GSBRNA2T00121603001, LOC106449687, GSBRNA2T00149815001, LOC125583629, LOC106385536, GSBRNA2T00125459001, LOC106432488, GSBRNA2T00032929001, LOC111214679
Next: step 3
Leads on, in another pathway, to: 1-aminocyclopropane-1-carboxylate oxidase

3. Methylthioadenosine nucleosidase
Reaction: 5'-methylthioadenosine + H2O => 5-methylthioribose + Ade
Takes place in: cytosol
Catalyst: Homologues of MTA/SAH nucleosidase (LOC_OS06G02220.1), methylthioadenosine nucleosidase activity (EC 3.2.2.16)
Where:
  5-methylthioribose = S-methyl-5-thio-D-ribose
  Ade = adenine
  Homologues of MTA/SAH nucleosidase (LOC_OS06G02220.1) = any of LOC106410453, GSBRNA2T00150871001, GSBRNA2T00025165001, LOC106421765, GSBRNA2T00061075001

4. 5-methylthioribose-1-phosphate isomerase
Reaction: 5-methylthioribose-1-phosphate => 5-methylthioribulose-1-phosphate
Takes place in: cytosol
Catalyst: Homologues of methylthioribose-1-phosphate isomerase (LOC_OS11G11050.1), S-methyl-5-thioribose-1-phosphate isomerase activity (EC 5.3.1.23)
Where:
  5-methylthioribose-1-phosphate = S-methyl-5-thio-alpha-D-ribose 1-phosphate
  5-methylthioribulose-1-phosphate = S-methyl-5-thio-D-ribulose 1-phosphate
  Homologues of methylthioribose-1-phosphate isomerase (LOC_OS11G11050.1) = any of LOC106405952, LOC106405951

Participating genes (37): GSBRNA2T00005747001, GSBRNA2T00011603001, GSBRNA2T00018367001, GSBRNA2T00023699001, GSBRNA2T00025165001, GSBRNA2T00032929001, GSBRNA2T00034203001, GSBRNA2T00045684001, GSBRNA2T00049410001, GSBRNA2T00054400001, GSBRNA2T00061075001, GSBRNA2T00075298001, GSBRNA2T00112216001, GSBRNA2T00121603001, GSBRNA2T00125459001, GSBRNA2T00134822001, GSBRNA2T00149583001, GSBRNA2T00149815001, GSBRNA2T00150537001, GSBRNA2T00150871001, GSBRNA2T00153446001, GSBRNA2T00154577001, GSBRNA2T00157477001, LOC106359937, LOC106385536, LOC106395853, LOC106395982, LOC106397217, LOC106405951, LOC106405952, LOC106410453, LOC106421765, LOC106432488, LOC106449687, LOC106450450, LOC111214679, LOC125583629

Name of the pathway: Methionine salvage pathway
Plant Reactome R-BNA-1119624; GO: L-methionine salvage (GO:0071267)

Parent pathway: Amino acid metabolism